A KEGG organism pathway
Organism: Allosphingosinicella flava (Prokaryotes > Bacteria > Alphaproteobacteria > Allosphingosinicella)
The steps and any description are KEGG's general ones. This genome's genes are matched to them by orthology.

Reactions:
- Homogentisate => 4-Maleylacetoacetate. Homogentisate + Oxygen <=> 4-Maleylacetoacetate (R02519, EC 1.13.11.5). Catalysed by homogentisate 1,2-dioxygenase: IC614_06050.
- 4-Maleylacetoacetate <=> 4-Fumarylacetoacetate (R03181, EC 5.2.1.2). Catalysed by maleylacetoacetate isomerase: maiA (IC614_11070).
- 4-Fumarylacetoacetate => Fumarate + Acetoacetate. Acetoacetate + Fumarate <=> 4-Fumarylacetoacetate + H2O (R01364, EC 3.7.1.2). Catalysed by fumarylacetoacetate (FAA) hydrolase: IC614_05475.
- Acrylamide => Acrylic acid. Acrylic acid + Ammonia <=> Acrylamide + H2O (R05551, EC 3.5.1.4). Catalysed by amidase: IC614_10480.
- 2-Phenylacetamide => Phenylacetic acid. 2-Phenylacetamide + H2O <=> Phenylacetic acid + Ammonia (R02540, EC 3.5.1.4). Catalysed by amidase: IC614_10480.

This pathway is Styrene degradation - Allosphingosinicella flava.
KEGG pathway sflv00643
Class: Metabolism > Xenobiotics biodegradation and metabolism
